D-alanine biosynthesis in Dysosmobacter welbionis

Class: Amino-acid biosynthesis. Proteins placed by automatic annotation (unreviewed entries).

Sub-pathway: D-alanine from L-alanine
Step 1 of 1: alanine racemase (EC 5.1.1.1). Genes: vanT (EIO64_03235, A0A4D7AFZ0), alr (EIO64_16125, A0A4D7ASQ5)
  L-alanine = D-alanine [RHEA:20249]
